Organism: Malus domestica
Source: MapMan bin assignment (PLAZA 5.0)

Genes assigned to this bin (4):
MD13G1114100, MD13G1114500, MD13G1114900, MD13G1115100

MapMan bin: Amino acid metabolism > degradation > arginine > urease
Identifier: 4.2.1.2
Parent bin: Amino acid metabolism > degradation > arginine
